Pathway: Glycerolipid metabolism - Phyllobacterium sp. 628
KEGG pathway phyl00561
Organism: Phyllobacterium sp. 628 (Prokaryotes > Bacteria > Alphaproteobacteria > Phyllobacterium)
The steps and any description are KEGG's general ones. This genome's genes are matched to them by orthology.
Class: Metabolism > Lipid metabolism

## Reactions
1-Acyl-sn-glycerol 3-phosphate => Phosphatidate. Phosphatidate + CoA <=> 1-Acyl-sn-glycerol 3-phosphate + Acyl-CoA (R02241, EC 2.3.1.51). Catalysed by 1-acyl-sn-glycerol-3-phosphate acyltransferase: HB779_01775.
Glycerol => sn-Glycerol 3-phosphate. ATP + Glycerol <=> ADP + sn-Glycerol 3-phosphate (R00847, EC 2.7.1.30). Catalysed by glycerol kinase: glpK (HB779_06255).
Acyl phosphate + sn-Glycerol 3-phosphate => 1-Acyl-sn-glycerol 3-phosphate. Acyl phosphate + sn-Glycerol 3-phosphate <=> 1-Acyl-sn-glycerol 3-phosphate + Orthophosphate (R12241, EC 2.3.1.275). Catalysed by acyl phosphate:glycerol-3-phosphate acyltransferase: plsY (HB779_13005).
1,2-Diacyl-sn-glycerol => Phosphatidate. ATP + 1,2-Diacyl-sn-glycerol <=> ADP + Phosphatidate (R02240, EC 2.7.1.107). Catalysed by diacylglycerol kinase (ATP): HB779_17015.
Digalactosyl-diacylglycerol => 1,2-Diacyl-3-beta-D-galactosyl-sn-glycerol. Digalactosyl-diacylglycerol + H2O <=> 1,2-Diacyl-3-beta-D-galactosyl-sn-glycerol + D-Galactose (R04470, EC 3.2.1.22). Catalysed by alpha-galactosidase: HB779_20685, HB779_20710.
1,2-Diacyl-sn-glycerol => 1,2-Diacyl-3-alpha-D-glucosyl-sn-glycerol. UDP-glucose + 1,2-Diacyl-sn-glycerol <=> UDP + 1,2-Diacyl-3-alpha-D-glucosyl-sn-glycerol (R10850, EC 2.4.1.337). Catalysed by 1,2-diacylglycerol 3-alpha-glucosyltransferase/glucuronosyltransferase: HB779_16980.
D-Glyceraldehyde <=> D-Glycerate. D-Glyceraldehyde + NAD+ + H2O <=> D-Glycerate + NADH + H+ (R01752, EC 1.2.1.3). Catalysed by aldehyde dehydrogenase (NAD+): HB779_08460, HB779_13025, HB779_13180, HB779_22625.
D-Glycerate => 2-Phospho-D-glycerate. D-Glycerate + ATP <=> 2-Phospho-D-glycerate + ADP (R08572, EC 2.7.1.165). Catalysed by glycerate 2-kinase: HB779_08360.
Glycerol <=> D-Glyceraldehyde. Glycerol + NADP+ <=> D-Glyceraldehyde + NADPH + H+ (R01041, EC 1.1.1.2). Catalysed by alcohol dehydrogenase (NADP+): HB779_25225.
Acyl-[acyl-carrier protein] => Acyl phosphate. Acyl-[acyl-carrier protein] + Orthophosphate <=> Acyl phosphate + Acyl-carrier protein (R12240, EC 2.3.1.274). Catalysed by phosphate acyltransferase: plsX (HB779_12455).
